Organism: Candidatus Propionivibrio aalborgensis. Proteins placed by automatic annotation (unreviewed entries).

Sub-pathway: pyridoxine 5'-phosphate from D-erythrose 4-phosphate
Step 3 of 5: phosphoserine transaminase (EC 2.6.1.52). Genes: serC (PROAA_1120004, A0A1A8XHM7)
  O-phospho-L-serine + 2-oxoglutarate = 3-phosphooxypyruvate + L-glutamate [RHEA:14329]
  4-(phosphooxy)-L-threonine + 2-oxoglutarate = (R)-3-hydroxy-2-oxo-4-phosphooxybutanoate + L-glutamate [RHEA:16573]
Step 3 of 5: phosphoserine transaminase (EC 2.6.1.52). Genes: serC (PROAA_1680004, A0A1A8XPE2)
  4-(phosphooxy)-L-threonine + 2-oxoglutarate = (R)-3-hydroxy-2-oxo-4-phosphooxybutanoate + L-glutamate [RHEA:16573]
  O-phospho-L-serine + 2-oxoglutarate = 3-phosphooxypyruvate + L-glutamate [RHEA:14329]
Step 4 of 5: 4-hydroxythreonine-4-phosphate dehydrogenase (EC 1.1.1.262). Genes: pdxA (PROAA_1060003, A0A1A8XDZ0)
  4-(phosphooxy)-L-threonine + NAD(+) = 3-amino-2-oxopropyl phosphate + CO2 + NADH [RHEA:32275]
Step 5 of 5: pyridoxine 5'-phosphate synthase (EC 2.6.99.2). Genes: pdxJ (PROAA_1750007, A0A1A8XNU6)
  3-amino-2-oxopropyl phosphate + 1-deoxy-D-xylulose 5-phosphate = pyridoxine 5'-phosphate + phosphate + 2 H2O + H(+) [RHEA:15265]

Pathway: pyridoxine 5'-phosphate biosynthesis (cofactor biosynthesis) in Candidatus Propionivibrio aalborgensis.
